Organism: Olea europaea
Source: MapMan bin assignment (PLAZA 5.0)

Polypeptide (7):
Oeu006724.1, Oeu001467.1, Oeu022260.2, Oeu022363.1, Oeu015897.1, Oeu021179.1, Oeu004051.1

Receptor (1):
Oeu017785.2

MapMan bin: Phytohormone action > signalling peptides > NCRP (non-cysteine-rich-peptide) category > CLE-TDIF-peptide activity
Identifier: 11.10.1.9
Parent bin: Phytohormone action > signalling peptides > NCRP (non-cysteine-rich-peptide) category
Child terms with annotated genes: Phytohormone action > signalling peptides > NCRP (non-cysteine-rich-peptide) category > CLE-TDIF-peptide activity > TDIF-precursor polypeptide (7); Phytohormone action > signalling peptides > NCRP (non-cysteine-rich-peptide) category > CLE-TDIF-peptide activity > TDIF-peptide receptor (PXY) (1)
